Acetyl-CoA biosynthesis in Candidatus Magnetobacterium bavaricum

Class: Metabolic intermediate biosynthesis. Proteins placed by automatic annotation (unreviewed entries).

Sub-pathway: acetyl-CoA from acetate
Step 1 of 2: acetate kinase (EC 2.7.2.1). Genes: ackA (MBAV_005843, A0A0F3GJ26), ackA (MBAV_001933, A0A0F3GVE6)
  acetate + ATP = acetyl phosphate + ADP [RHEA:11352]
